Nucleotide-sugar metabolism in Pseudolactococcus piscium

Class: Carbohydrate metabolism. Proteins placed by automatic annotation (unreviewed entries).

Member: UTP--glucose-1-phosphate uridylyltransferase (EC 2.7.7.9). Genes: RU86_GL000338 (A0A2A5RYR3)
  alpha-D-glucose 1-phosphate + UTP + H(+) = UDP-alpha-D-glucose + diphosphate [RHEA:19889]
